Organism: Gallus gallus

Ligands in cell-cell communication lists:
- POSTN: listed by ConnectomeDB2025; inferred from the human pair; PMID 36325910
- SPARC (SPARC): listed by ConnectomeDB2025; inferred from the human pair; PMID 16670288
- TGFBI: listed by ConnectomeDB2025; inferred from the human pair; PMID 36325910

Receptor: STAB1